Prephenate biosynthesis in Chryseobacterium potabilaquae

Class: Metabolic intermediate biosynthesis. Proteins placed by automatic annotation (unreviewed entries).

Other members. Genes: CHRY9293_02180 (A0A6N4X8N3)
